MapMan bin: Lipid metabolism > lipid degradation > fatty acid degradation > auxiliary degradation activities > dienoyl-CoA isomerase
Species: Calamus simplicifolius
Database: MapMan bin assignment (PLAZA 5.0)
Identifier: 5.7.3.5.2
Parent bin: Lipid metabolism > lipid degradation > fatty acid degradation > auxiliary degradation activities

Genes assigned to this bin (1):
- CALSI_Maker00009837
